# Protein biosynthesis > ribosome biogenesis > rRNA biosynthesis > ITS2 rRNA removal > rRNA processing factor (APUM24)

Organism: Helianthus annuus
Source: MapMan bin assignment (PLAZA 5.0)

Genes assigned to this bin (1):
- HanXRQChr03g0085471

Identifier: 17.1.1.9.3
Parent bin: Protein biosynthesis > ribosome biogenesis > rRNA biosynthesis > ITS2 rRNA removal
